# RNA biosynthesis > RNA polymerase II-dependent transcription > RNA polymerase-II assembly and nuclear import > nuclear import factor (GPN2/QQT1)

Organism: Salvia bowleyana
Source: MapMan bin assignment (PLAZA 5.0)

Genes assigned to this bin (1):
- SalBow7G1193

Identifier: 15.3.1.4
Parent bin: RNA biosynthesis > RNA polymerase II-dependent transcription > RNA polymerase-II assembly and nuclear import
